Organism: Oryza alta
Source: MapMan bin assignment (PLAZA 5.0)

Genes assigned to this bin (2):
- GWHGAZTO045524
- GWHGAZTO031485

MapMan bin: Protein homeostasis > ubiquitin-proteasome system > ubiquitin-fold protein deconjugation > ubiquitin deconjugation > OTU deubiquitinase activities > deubiquitinase (OTU5)
Identifier: 19.2.3.1.2.4
Parent bin: Protein homeostasis > ubiquitin-proteasome system > ubiquitin-fold protein deconjugation > ubiquitin deconjugation > OTU deubiquitinase activities
